Hopanoid biosynthesis in Brevibacillus brevis NBRC 100599

Class: Secondary metabolite biosynthesis. Proteins placed by automatic annotation (unreviewed entries).

Other members. Genes: BBR47_38010 (C0ZG69)
